# Fructose and mannose metabolism - Conexivisphaera calida
KEGG pathway ccai00051
Organism: Conexivisphaera calida (Prokaryotes > Archaea > Nitrososphaerota > Conexivisphaera)
The steps and any description are KEGG's general ones. This genome's genes are matched to them by orthology.
Class: Metabolism > Carbohydrate metabolism

## GDP-Man biosynthesis, Fru-6P => GDP-Man (module M01000, complete in this genome)
1) D-Fructose 6-phosphate <=> D-Mannose 6-phosphate. D-Mannose 6-phosphate <=> D-Fructose 6-phosphate (R00772, EC 5.3.1.8). Catalysed by glucose/mannose-6-phosphate isomerase: NAS2_1298.
2) D-Mannose 6-phosphate <=> D-Mannose 1-phosphate (R01818, EC 5.4.2.8). Catalysed by phosphomannomutase / phosphoglucomutase: NAS2_0073.
3) D-Mannose 1-phosphate => GDP-mannose. GTP + D-Mannose 1-phosphate <=> Diphosphate + GDP-mannose (R00885, EC 2.7.7.13). Catalysed by mannose-1-phosphate guanylyltransferase: NAS2_0548.

## Further reactions
  D-Fructose 1,6-bisphosphate => D-Fructose 6-phosphate. D-Fructose 1,6-bisphosphate + H2O <=> D-Fructose 6-phosphate + Orthophosphate (R00762, EC 3.1.3.11). Catalysed by fructose 1,6-bisphosphate aldolase/phosphatase: NAS2_1300.
  D-Fructose 1,6-bisphosphate <=> D-Glyceraldehyde 3-phosphate. D-Fructose 1,6-bisphosphate <=> Glycerone phosphate + D-Glyceraldehyde 3-phosphate (R01068, EC 4.1.2.13). Catalysed by fructose 1,6-bisphosphate aldolase/phosphatase: NAS2_1300; fructose-bisphosphate aldolase / 2-amino-3,7-dideoxy-D-threo-hept-6-ulosonate synthase: NAS2_0559.
  D-Glyceraldehyde 3-phosphate <=> Glycerone phosphate (R01015, EC 5.3.1.1). Catalysed by triosephosphate isomerase (TIM): NAS2_1299.
  D-Fructose 1-phosphate <=> Glycerone phosphate + D-Glyceraldehyde (R02568, EC 4.1.2.13). Catalysed by fructose 1,6-bisphosphate aldolase/phosphatase: NAS2_1300; fructose-bisphosphate aldolase / 2-amino-3,7-dideoxy-D-threo-hept-6-ulosonate synthase: NAS2_0559.
  L-Fuculose 1-phosphate => (S)-Lactaldehyde + Glycerone phosphate. L-Fuculose 1-phosphate <=> Glycerone phosphate + (S)-Lactaldehyde (R02262, EC 4.1.2.17). Catalysed by L-fuculose-phosphate aldolase: NAS2_1436.

## Modules complete in this genome
  GDP-Man biosynthesis, Fru-6P => GDP-Man (M01000)
